glycine cleavage

Organism: Chlamydomonas reinhardtii
Source: ChlamyCyc 9.0 (computationally predicted pathway/genome database)

Identifier: GLYCLEAV-PWY
Synonyms: glycine cleavage system; glycine decarboxylase complex; gcv system; glycine cleavage complex
Pathway class: Glycine Degradation
Evidence: computational

Summary:
Supporting evidence for this pathway in Chlamydomonas reinhardtii: This pathway is on the list of Common Viridiplantae Pathways (CVP) generated for the COMET project, which includes pathways that are thought to be present in all or most Viridiplantae species including algae. All UPP pathways are automatically imported into databases regardless of Pathologic predictions.

Summary from MetaCyc:

General Background

2-oxo acid dehydrogenase complexes convert 2-oxo acids to the corresponding acyl-CoA derivatives and produce NADH and CO2 in an irreversible reaction. Five members of this family are known at present, including the pyruvate dehydrogenase complex (PDHC), the 2-oxoglutarate dehydrogenase complex (OGDHC), the branched-chain α-keto acid dehydrogenase complex (BCDHC), the glycine cleavage complex (GDHC - this pathway), and the acetoin dehydrogenase complex (ADHC). They all function at strategic points in (usually aerobic) catabolic pathways and are subject to stringent control [PMID 9655933].

With the exception of GDHC, the 2-oxo acid dehydrogenase complexes share a common structure. They consist of three main components, namely a 2-oxo acid dehydrogenase (E1), a dihydrolipoamide acyltransferase (E2), and dihydrolipoamide dehydrogenase (E3). In Gram-positive bacteria and mitochondria, the E1 component is a heterodimer composed of two subunits, while in Gram-negative bacteria it is made of a single type of subunit.

In all cases described so far, many copies of each subunit assemble to form the full complex. For example, the Escherichia coli pyruvate dehydrogenase comprises 24, 24, and 12 units of the E1, E2, and E3 components, respectively. The core of the complex is made of either 24 (Gram-negative bacteria) or 60 (mitochondria) E2 units, which contain the lipoyl active site in the form of lipoyllysine, as well as binding sites for the other two subunits. E1, which contains a thiamine diphosphate cofactor, catalyzes the binding of the 2-oxo acid to the lipoyl group of E2, which then transfers an acyl group (the nature of the acyl group depends on the particular enzyme) to coenzyme A, forming an acyl-CoA. During this transfer, the lipoyl group is reduced to dihydrolipoyl. E3 then transfers the protons to NAD, forming NADH and restoring the dihydrolipoyllysine group back to lipoyllysine.

Cryoelectron microscopy of PDHC from Geobacillus stearothermophilus [PMID 12411477] and ox kidney [PMID 11752427] has revealed that the E2 inner core is surrounded by an outer shell of E1 and E3 components, with the lipoyl domains confined to the annular space between them where they must make successive journeys between the three types of active sites (E1-E3), which are physically far apart [PMID 12795594].

About This Pathway

In eukaryotes the mitochondrial glycine cleavage complex (glycine decarboxylase complex) is a loosely-associated multienzyme complex that catalyzes the oxidative cleavage of glycine to carbon dioxide, ammonia, and a methylene group, in a multistep reaction (in [PMID 15791207]). The methylene group, carried by 5,10-methylenetetrahydropteroyl mono-L-glutamate, enters cellular one-carbon metabolism. In mammals, it is the primary pathway for glycine catabolism [PMID 6402507].

The glycine cleavage complex is composed of four different proteins: the P-protein (EC 1.4.4.2); the T-protein (EC 2.1.2.10); the L-protein (EC 1.8.1.4); and the H-protein (lipoyl-carrier protein, a non-enzyme that contains a lipoyl group that interacts successively with the three other components of the complex during the enzymatic reactions. The L-protein (also known as the E3 component) also participates in the pyruvate decarboxylation to acetyl CoA, the 2-oxoglutarate decarboxylation to succinyl-CoA, and the 2-oxoisovalerate decarboxylation to isobutanoyl-CoA multienzyme systems.

In plants, this complex is known as the GLYCINEDECARBOXYLASE complex and functions in photorespiration. Its components from the mitochondria of Pisum sativum (pea) leaf have been extensively studied [PMID 3080433] and reviewed in [PMID 11286922]. In vertebrates, the components of the glycine cleavage complex from Gallus gallus (chicken) have been well studied [PMID 1993704, 1526969, 1993703]. 

The glycine cleavage complex is also present in bacteria [PMID 11495998]. The 5,10-methylenetetrahydrofolate that is formed by the complex can be channeled to the reductive acetyl coenzyme A pathway, producing acetyl-CoA and leading to substrate-level phosphorylation. In addition, components of the glycine cleavage complex have been characterized in archaea including the T-protein from Pyrococcus horikoshii [PMID 15272174] and the L-protein from halophilic archaebacteria [PMID 6426463, 8655478] (although the role of the L-protein in glycine metabolism in halophiles is unclear [PMID 8655478]). In yeast, studies have been done on the regulation of genes encoding components of the glycine cleavage complex [PMID 12702322].

In humans, non-ketotic hyperglycinemia results from deficiency-causing mutations in the genes encoding P-protein, or T-protein. This autosomal recessively inherited disorder results in accumulation of large amounts of glycine in body fluids such as plasma and cerebrospinal fluid, causing severe neurological symptoms [PMID 16450403] and in [PMID 16051266]. Mutations in gene DLD that encodes L-protein can result in lipoamide dehydrogenase deficiency, a disease with multiple physiological symptoms and significant morbidity [PMID 9934985].

Crystal structures of the components of the glycine cleavage complex have been determined from plant, animal, and bacterial sources. References include: P-protein [PMID 15791207], T-protein [PMID 15272174, 16051266], L-protein [PMID 10806386], and H-protein [PMID 10806386]. 

The reactions of the glycine cleavage complex are reversible, and also provide a route for glycine biosynthesis (see MetaCyc pathway glycine biosynthesis II).

Steps:
1. glycine + a [glycine-cleavage complex H protein] N6-lipoyl-L-lysine + H+ <=> a [glycine-cleavage complex H protein] N6-aminomethyldihydrolipoyl-L-lysine + CO2 (EC 1.4.4.2; GCVP-RXN)
   enzyme: glycine decarboxylase, encoded by Cre12.g534800, Cre06.g253350; evidence: computational
   follows step 3
2. a [glycine-cleavage complex H protein] N6-aminomethyldihydrolipoyl-L-lysine + a tetrahydrofolate <=> a [glycine-cleavage complex H protein] N6-dihydrolipoyl-L-lysine + a 5,10-methylenetetrahydrofolate + ammonium (EC 2.1.2.10; GCVT-RXN)
   enzyme: aminomethyltransferase, encoded by Cre03.g193750, Cre06.g253350, Cre12.g552850; evidence: computational
3. a [glycine-cleavage complex H protein] N6-dihydrolipoyl-L-lysine + NAD+ <=> a [glycine-cleavage complex H protein] N6-lipoyl-L-lysine + NADH + H+ (EC 1.8.1.4; RXN-8629)
   enzyme: H-Gcv-protein-(dihydrolipoyl)lysine:NAD+ oxidoreductase, encoded by Cre06.g253350; evidence: computational

Genes (6): Cre12.g534800, Cre06.g253350, Cre03.g193750, Cre12.g552850, Cre18.g749847, Cre01.g016514
